A KEGG organism pathway
Organism: Crocuta crocuta (spotted hyena) (Eukaryotes > Animals > Mammals > Carnivora)
Derived from the reference map by orthology, which does not show that the pathway is active here.
Only part of this genome's gene assignments is listed here.

Interactions and regulation (reference wiring, genes placed by orthology)
* Key: -> activation, -| inhibition, => induced expression, =| repressed expression, --- binding, -+- dissociation, ..> indirect effect, -/- lost interaction, ... state change.
* HRAS -> BRAF/RAF1/ARAF
* BRAF/RAF1/ARAF -> MAP2K1/MAP2K2 (phosphorylation)
* MAP2K1/MAP2K2 -> MAPK1/MAPK3 (phosphorylation)
* RASSF1 -/- HRAS/KRAS/NRAS
* HRAS/KRAS/NRAS -> BRAF/RAF1/ARAF
* DAPK3/DAPK2/DAPK1 -/- MAPK1/MAPK3
* MDM2/144244193 [MDM2] -| TP53
* CDKN1A -/- the complex of CDK4 + CCND1
* the complex of CDK4 + CCND1 phosphorylates RB1
* E2F1/E2F2/E2F3 -+- RB1
* EGF -> ERBB2; EGFR

Genes
* MMP1 (144236087): matrix metalloproteinase-1 (interstitial collagenase) [K01388; EC 3.4.24.7]
* 144236288: matrix metalloproteinase-1 (interstitial collagenase) [K01388; EC 3.4.24.7]
* MMP2 (144220892): matrix metalloproteinase-2 (gelatinase A) [K01398; EC 3.4.24.24]
* CDK4 (144226223): cyclin-dependent kinase 4 [K02089; EC 2.7.11.22]
* HRAS (144239339): GTPase HRas [K02833]
* EGF (144243413): epidermal growth factor [K04357]
* EGFR (144232991): epidermal growth factor receptor [K04361; EC 2.7.10.1]
* BRAF (144245731): B-Raf proto-oncogene serine/threonine-protein kinase [K04365; EC 2.7.11.1]
* RAF1 (144221159): RAF proto-oncogene serine/threonine-protein kinase [K04366; EC 2.7.11.1]
* MAP2K1 (144217272): mitogen-activated protein kinase kinase 1 [K04368; EC 2.7.12.2]
* MAP2K2 (144216943): mitogen-activated protein kinase kinase 2 [K04369; EC 2.7.12.2]
* MAPK1 (144216498): mitogen-activated protein kinase 1/3 [K04371; EC 2.7.11.24]
* MAPK3 (144228564): mitogen-activated protein kinase 1/3 [K04371; EC 2.7.11.24]
* MYC (144232069): Myc proto-oncogene protein [K04377]
* TP53 (144217086): tumor protein p53 [K04451]
* CCND1 (144233558): G1/S-specific cyclin-D1 [K04503]
* ERBB2 (144243992): receptor tyrosine-protein kinase erbB-2 [K05083; EC 2.7.10.1]
* CDH1 (144224578): cadherin 1, type 1, E-cadherin [K05689]
* SRC (144243709): tyrosine-protein kinase Src [K05704; EC 2.7.10.2]
* RB1 (144243651): retinoblastoma-associated protein [K06618]
* E2F3 (144235984): transcription factor E2F3 [K06620]
* CDKN1A (144224071): cyclin-dependent kinase inhibitor 1A [K06625]
* MDM2 (144240788): E3 ubiquitin-protein ligase Mdm2 [K06643; EC 2.3.2.27]
* 144244193: E3 ubiquitin-protein ligase Mdm2 [K06643; EC 2.3.2.27]
* KRAS (144240285): GTPase KRas [K07827]
* NRAS (144233955): GTPase NRas [K07828]
* HBEGF (144235249): heparin-binding EGF-like growth factor [K08523]
* DAPK3 (144217256): death-associated protein kinase [K08803; EC 2.7.11.1]
* DAPK2 (144217757): death-associated protein kinase [K08803; EC 2.7.11.1]
* DAPK1 (144219507): death-associated protein kinase [K08803; EC 2.7.11.1]
* ARAF (144230566): A-Raf proto-oncogene serine/threonine-protein kinase [K08845; EC 2.7.11.1]
* E2F2 (144241260): transcription factor E2F2 [K09389]
* RASSF1 (144242246): Ras association domain-containing protein 1 [K09850]
* CXCL8 (144220146): interleukin 8 [K10030]
* THBS1 (144231986): thrombospondin 1 [K16857]
* E2F1 (144235764): transcription factor E2F1 [K17454]

The pathway described above: Bladder cancer - Crocuta crocuta (spotted hyena)
KEGG pathway ccru05219
Class: Human Diseases > Cancer: specific types
